AGORA2 Leminorella grimontii ATCC 33999: Cell wall biosynthesis
Organism: Leminorella grimontii ATCC 33999
36 reactions and 27 genes.
Reactions are grouped by the subsystem they have in other AGORA2 strains.

- CMP + 2 H+ + Plasmenylethanolamine ⇌ 1-Alkenyl-2-acylglycerol + CDP-ethanolamine(1-) in the cytoplasm. R07384, encoded by g.206563.CDS.2959.
- Ethanolamine → Acetaldehyde + Ammonium in the cytoplasm. Ethanolamine ammonia-lyase (EC 4.3.1.7), encoded by g.206563.CDS.3262 or g.206563.CDS.1229 or g.206563.CDS.310.
- Ethanolamine + phosphate → (2-Aminoethyl)phosphonate + Hydrogen peroxide in the cytoplasm. Ethanolamine phosphorylase (EC 4.99.1.-), encoded by g.206563.CDS.1750.
- Acetyl-CoA + D-Glucosamine 1-phosphate → N-Acetyl-D-glucosamine 1-phosphate + CoA + H+ in the cytoplasm. glucosamine-1-phosphate N-acetyltransferase (EC 2.3.1.157), encoded by g.206563.CDS.1445 and g.206563.CDS.1445.
- ATP + Ammonium + Undecaprenyl-diphospho-N-acetylmuramoyl-(N-acetylglucosamine)-L-alanyl-D-glutamyl-L-lysyl-D-alanyl-D-alanine → ADP + H+ + phosphate + Undecaprenyl-diphospho-N-acetylmuramoyl-(N-acetylglucosamine)-L-alanyl-D-glutaminyl-L-lysyl-D-alanyl-D-alanine in the cytoplasm. glutamine synthetase (uaaAgld) (EC 6.3.1.2), encoded by g.206563.CDS.1396.
- Glycerol 3-phosphate + fa6coa,Iso-C16:0 CoA Isohexadecanoyl-CoA ⇌ 1-hexadecanoyl-sn-glycerol 3-phosphate + CoA in the cytoplasm. Hexadecanoyl(palmitoyl)-glycerol-3-phosphate O-acyltransferase, encoded by g.206563.CDS.3800 or (g.206563.CDS.2087 and g.206563.CDS.332).
- D-Glucosamine 1-phosphate ⇌ D-Glucosamine 6-phosphate in the cytoplasm. phosphoglucosamine mutase (EC 5.4.2.10), encoded by g.206563.CDS.2417.
- Glycerol 3-phosphate + Stearoyl-CoA (n-C18:0CoA) → 1-octadecanoyl-sn-glycerol 3-phosphate + CoA in the cytoplasm. Stearoyl-glycerol-3-phosphate O-acyltransferase, encoded by g.206563.CDS.3800 or (g.206563.CDS.2087 and g.206563.CDS.332).
- Glycerol 3-phosphate + Tetradecanoyl-CoA (n-C14:0CoA) ⇌ 1-tetradecanoyl-sn-glycerol 3-phosphate + CoA in the cytoplasm. Tetradecanoyl-CoA(myristoyl)-glycerol-3-phosphate O-acyltransferase, encoded by g.206563.CDS.3800 or (g.206563.CDS.332 and g.206563.CDS.2087).
- Acetyl-CoA + dTDP-4-amino-4,6-dideoxy-D-galactose → CoA + dTDP-4-acetamido-4,6-dideoxy-D-galactose + H+ in the cytoplasm. dTDP-4-amino-4,6-dideoxy-D-glucose acetyltransferase (EC 2.3.1.210), encoded by g.206563.CDS.3793.
- dTDP-4-dehydro-6-deoxy-alpha-D-glucose(2-) → dTDP-4-dehydro-6-deoxy-L-mannose(2-) in the cytoplasm. DTDP-4-Dehydrorhamnose 3, 5-Epimerase (EC 5.1.3.13), encoded by g.206563.CDS.1918.
- Myristoyllipoteichoic acid (n=24), linked, unsubstituted + 24 UDP-N-acetyl-alpha-D-glucosamine(2-) ⇌ 24 H+ + Myristoyllipoteichoic acid (n=24), linked, N-acetyl-D-glucosamine + 24 UDP in the cytoplasm. myristoyl-lipoteichoic acid synthesis (n=24), linked, N-acetylglucosamine substituted (EC 2.7.8.-), encoded by g.206563.CDS.3788.
- Palmitoyllipoteichoic acid (n=24), linked, unsubstituted + 24 UDP-N-acetyl-alpha-D-glucosamine(2-) ⇌ 24 H+ + Palmitoyllipoteichoic acid (n=24), linked, N-acetyl-D-glucosamine + 24 UDP in the cytoplasm. palmitoyl-lipoteichoic acid synthesis (n=24), linked, N-acetylglucosamine substituted (EC 2.7.8.-), encoded by g.206563.CDS.3788.
- Stearoyllipoteichoic acid (n=24), linked, unsubstituted + 24 UDP-N-acetyl-alpha-D-glucosamine(2-) ⇌ 24 H+ + Stearoyllipoteichoic acid (n=24), linked, N-acetyl-D-glucosamine + 24 UDP in the cytoplasm. stearoyl-lipoteichoic acid synthesis (n=24), linked, N-acetylglucosamine substituted (EC 2.7.8.-), encoded by g.206563.CDS.3788.
- Anteisopentadecanoyllipoteichoic acid (n=24), linked, unsubstituted + 24 UDP-N-acetyl-alpha-D-glucosamine(2-) ⇌ Anteisopentadecanoyllipoteichoic acid (n=24), linked, N-acetyl-D-glucosamine + 24 H+ + 24 UDP in the cytoplasm. anteisopentadecanoyl-lipoteichoic acid synthesis (n=24), linked, N-acetylglucosamine substituted (EC 2.7.8.-), encoded by g.206563.CDS.3788.
- Anteisoheptadecanoyllipoteichoic acid (n=24), linked, unsubstituted + 24 UDP-N-acetyl-alpha-D-glucosamine(2-) ⇌ Anteisoheptadecanoyllipoteichoic acid (n=24), linked, N-acetyl-D-glucosamine + 24 H+ + 24 UDP in the cytoplasm. anteisoheptadecanoyl-lipoteichoic acid synthesis (n=24), linked, N-acetylglucosamine substituted (EC 2.7.8.-), encoded by g.206563.CDS.3788.
- Isotetradecanoyllipoteichoic acid (n=24), linked, unsubstituted + 24 UDP-N-acetyl-alpha-D-glucosamine(2-) ⇌ 24 H+ + Isotetradecanoyllipoteichoic acid (n=24), linked, N-acetyl-D-glucosamine + 24 UDP in the cytoplasm. isotetradecanoyl-lipoteichoic acid synthesis (n=24), linked, N-acetylglucosamine substituted (EC 2.7.8.-), encoded by g.206563.CDS.3788.
- Isopentadecanoyllipoteichoic acid (n=24), linked, unsubstituted + 24 UDP-N-acetyl-alpha-D-glucosamine(2-) ⇌ 24 H+ + Isopentadecanoyllipoteichoic acid (n=24), linked, N-acetyl-D-glucosamine + 24 UDP in the cytoplasm. isopentadecanoyl-lipoteichoic acid synthesis (n=24), linked, N-acetylglucosamine substituted (EC 2.7.8.-), encoded by g.206563.CDS.3788.
- Isohexadecanoyllipoteichoic acid (n=24), linked, unsubstituted + 24 UDP-N-acetyl-alpha-D-glucosamine(2-) ⇌ 24 H+ + Isohexadecanoyllipoteichoic acid (n=24), linked, N-acetyl-D-glucosamine + 24 UDP in the cytoplasm. isohexadecanoyl-lipoteichoic acid synthesis (n=24), linked, N-acetylglucosamine substituted (EC 2.7.8.-), encoded by g.206563.CDS.3788.
- Isoheptadecanoyllipoteichoic acid (n=24), linked, unsubstituted + 24 UDP-N-acetyl-alpha-D-glucosamine(2-) ⇌ 24 H+ + Isoheptadecanoyllipoteichoic acid (n=24), linked, N-acetyl-D-glucosamine + 24 UDP in the cytoplasm. isoheptadecanoyl-lipoteichoic acid synthesis (n=24), linked, N-acetylglucosamine substituted (EC 2.7.8.-), encoded by g.206563.CDS.3788.
- H+ + NADPH + UDP-N-acetyl-3-O-(1-carboxyvinyl)-D-glucosamine → NADP+ + UDP-N-acetylmuramate in the cytoplasm. UDP-N-acetylenolpyruvoylglucosamine reductase (EC 1.1.1.158), encoded by g.206563.CDS.3021.
- L-alanine + ATP + UDP-N-acetylmuramate → ADP + H+ + phosphate + UDP-N-acetylmuramoyl-L-alanine in the cytoplasm. UDP-N-acetylmuramoyl-L-alanine synthetase (EC 6.3.2.8), encoded by g.206563.CDS.2936.
- ATP + D-Glutamate + UDP-N-acetylmuramoyl-L-alanine → ADP + H+ + phosphate + UDP-N-acetylmuramoyl-L-alanyl-D-glutamate in the cytoplasm. UDP-N-acetylmuramoyl-L-alanyl-D-glutamate synthetase (EC 6.3.2.9), encoded by g.206563.CDS.2833.
- meso-2,6-Diaminoheptanedioate + ATP + UDP-N-acetylmuramoyl-L-alanyl-D-glutamate → ADP + H+ + phosphate + UDP-N-acetylmuramoyl-L-alanyl-D-gamma-glutamyl-meso-2,6-diaminopimelate in the cytoplasm. UDP-N-acetylmuramoyl-L-alanyl-D-glutamyl-meso-2,6-diaminopimelate synthetase (EC 6.3.2.13), encoded by g.206563.CDS.2695.
- D-Alanyl-D-alanine + ATP + UDP-N-acetylmuramoyl-L-alanyl-D-gamma-glutamyl-meso-2,6-diaminopimelate → ADP + H+ + phosphate + UDP-N-acetylmuramoyl-L-alanyl-D-glutamyl-meso-2,6-diaminopimeloyl-D-alanyl-D-alanine in the cytoplasm. UDP-N-acetylmuramoyl-L-alanyl-D-glutamyl-meso-2,6-diaminopimeloyl-D-alanyl-D-alanine synthetase (EC 6.3.2.15), encoded by g.206563.CDS.2574.
- Undecaprenyl phosphate + UDP-N-acetylmuramoyl-L-alanyl-D-glutamyl-meso-2,6-diaminopimeloyl-D-alanyl-D-alanine → Undecaprenyl-diphospho-N-acetylmuramoyl-L-alanyl-D-glutamyl-meso-2,6-diaminopimeloyl-D-alanyl-D-alanine + UMP in the cytoplasm. phospho-N-acetylmuramoyl-pentapeptide-transferase (meso-2,6-diaminopimelate) (EC 2.7.8.13), encoded by g.206563.CDS.2959.
- UDP-N-acetyl-alpha-D-glucosamine(2-) + Undecaprenyl-diphospho-N-acetylmuramoyl-L-alanyl-D-glutamyl-meso-2,6-diaminopimeloyl-D-alanyl-D-alanine → H+ + Undecaprenyl-diphospho-N-acetylmuramoyl-(N-acetylglucosamine)-L-ala-D-glu-meso-2,6-diaminopimeloyl-D-ala-D-ala + UDP in the cytoplasm. UDP-N-acetylglucosamine-N-acetylmuramyl-(pentapeptide)pyrophosphoryl-undecaprenol N-acetylglucosamine transferase (EC 2.4.1.227), encoded by g.206563.CDS.2516.
- ATP + Ammonium + Undecaprenyl-diphospho-N-acetylmuramoyl-(N-acetylglucosamine)-L-ala-D-glu-meso-2,6-diaminopimeloyl-D-ala-D-ala → ADP + H+ + phosphate + Undecaprenyl-diphospho-N-acetylmuramoyl-(N-acetylglucosamine)-L-alanyl-D-glutaminyl-meso-2,6-diaminopimeloyl-D-alanyl-D-alanine in the cytoplasm. glutamine synthetase (uaagmda) (EC 6.3.1.2), encoded by g.206563.CDS.1396.
- Peptidoglycan polymer (n-1 subunits) + H+ + Undecaprenyl-diphospho-N-acetylmuramoyl-(N-acetylglucosamine)-L-ala-D-glu-meso-2,6-diaminopimeloyl-D-ala-D-ala → Peptidoglycan polymer (n subunits) + CO2 + Undecaprenyl diphosphate in the cytoplasm. Peptidoglycan subunit synthesis, encoded by g.206563.CDS.3307 or g.206563.CDS.1875 or g.206563.CDS.853.
- H2O + Undecaprenyl diphosphate → H+ + phosphate + Undecaprenyl phosphate in the cytoplasm. undecaprenyl-diphosphatase (EC 3.6.1.27), encoded by g.206563.CDS.2362.
- UDP-N-acetyl-alpha-D-glucosamine(2-) + Undecaprenyl phosphate → UMP + Undecaprenyl diphospho N-acetyl-glucosamine in the cytoplasm. UDP-N-acetylglucosamine:undecaprenylphosphate N-acetylglucosamine -1-phosphate transferase (EC 2.7.8.33), encoded by g.206563.CDS.3788.
- UDP-N-acetylmuramoyl-L-alanyl-gamma-D-glutamyl-L-lysyl-D-alanyl-D-alanine + Undecaprenyl phosphate → Undecaprenyl-diphospho-N-acetylmuramoyl-L-alanyl-gamma-D-glutamyl-L-lysyl-D-alanyl-D-alanine + UMP in the cytoplasm. phospho-N-acetylmuramoyl-pentapeptide-transferase (gamma-glutamate) (EC 2.7.8.13), encoded by g.206563.CDS.2959.
- Undecaprenyl-diphospho-N-acetylmuramoyl-L-alanyl-gamma-D-glutamyl-L-lysyl-D-alanyl-D-alanine + UDP-N-acetyl-alpha-D-glucosamine(2-) → H+ + Undecaprenyl-diphospho-N-acetylmuramoyl-(N-acetylglucosamine)-L-alanyl-gamma-D-glutamyl-L-lysyl-D-alanyl-D-alanine + UDP in the cytoplasm. UDP-N-acetylglucosamine-N-acetylmuramyl-(pentapeptide)pyrophosphoryl-undecaprenol N-acetylglucosamine transferase (EC 2.4.1.227), encoded by g.206563.CDS.2516.
- ATP + Ammonium + Undecaprenyl-diphospho-N-acetylmuramoyl-(N-acetylglucosamine)-L-alanyl-gamma-D-glutamyl-L-lysyl-D-alanyl-D-alanine → ADP + H+ + phosphate + Undecaprenyl-diphospho-N-acetylmuramoyl-(N-acetylglucosamine)-L-alanyl-D-isoglutaminyl-L-lysyl-D-alanyl-D-alanine in the cytoplasm. glutamine synthetase (uaaGgla) (EC 6.3.1.2), encoded by g.206563.CDS.1396.
- Farnesyl diphosphate + 8 Isopentenyl diphosphate → 8 Diphosphate + Undecaprenyl diphosphate in the cytoplasm. Undecaprenyl diphosphate synthase (EC 2.5.1.31), encoded by g.206563.CDS.1563.
- 2-Octaprenyl-6-methoxy-1,4-benzoquinone + S-Adenosyl-L-methionine → 2-Octaprenyl-3-methyl-6-methoxy-1,4-benzoquinone + S-Adenosyl-L-homocysteine + H+ in the cytoplasm. URFGTT (EC 2.1.1.-), encoded by g.206563.CDS.657 or g.206563.CDS.1325.